Immunodeficiency 126
Mus musculus, Rat Genome Database disease ontology annotations

A susceptibility to immunodeficiency conferred by homozygous or compound heterozygous mutation in the PTCRA gene on chromosome 6p21.

Identifier: DOID:9007961
Synonyms: IMD126; IMMUNODEFICIENCY 126, SUSCEPTIBILITY TO
Parent terms: is a primary immunodeficiency disease
Evidence codes: ISO sequence orthology

Genes annotated directly (2):
- Bcl11b (B cell leukemia/lymphoma 11B): ISO from ClinVar PMID:25741868
- Ptcra (pre T cell antigen receptor alpha): ISO from ClinVar; ISO from OMIM
